# Protein homeostasis > ubiquitin-proteasome system > ubiquitin-fold protein conjugation > Cullin-based ubiquitylation complexes > CUL3-BTB E3 ubiquitin ligase complexes > BTB/POZ substrate adaptor activities > substrate adaptor (NPY)

Organism: Asparagus officinalis
Source: MapMan bin assignment (PLAZA 5.0)

Genes assigned to this bin (4):
- evm.TU.AsparagusV1_03.2175.V1.1
- evm.TU.AsparagusV1_05.1765.V1.1
- evm.TU.AsparagusV1_07.2967.V1.1
- evm.TU.AsparagusV1_08.1324.V1.1

Identifier: 19.2.2.8.2.2.8
Parent bin: Protein homeostasis > ubiquitin-proteasome system > ubiquitin-fold protein conjugation > Cullin-based ubiquitylation complexes > CUL3-BTB E3 ubiquitin ligase complexes > BTB/POZ substrate adaptor activities
